Pathway: Vancomycin resistance - Mucilaginibacter daejeonensis
KEGG pathway mdj01502
Organism: Mucilaginibacter daejeonensis (Prokaryotes > Bacteria > Bacteroidota > Mucilaginibacter)
Projected from a reference pathway through KEGG orthologs, so not all of it need apply to this organism.
Class: Human Diseases > Drug resistance: antimicrobial

Genes
LLH06_04530: M15 family metallopeptidase [K08641; EC 3.4.13.22]
LLH06_12330: D-alanine--D-alanine ligase [K01921; EC 6.3.2.4]
LLH06_15215: bifunctional UDP-N-acetylmuramoyl-tripeptide:D-alanyl-D-alanine ligase/alanine racemase [K01798; EC 5.1.1.1, 6.3.2.10]
LLH06_02515: UDP-N-acetylmuramoyl-tripeptide--D-alanyl-D-alanine ligase [K01929; EC 6.3.2.10]
mraY (LLH06_04715): phospho-N-acetylmuramoyl-pentapeptide-transferase [K01000; EC 2.7.8.13]
murG (LLH06_04730): undecaprenyldiphospho-muramoylpentapeptide beta-N-acetylglucosaminyltransferase [K02563; EC 2.4.1.227]
